# RNA polymerase - Thiobacillus sedimenti
KEGG pathway tsw03020
Organism: Thiobacillus sedimenti (Prokaryotes > Bacteria > Betaproteobacteria > Thiobacillus)
The steps and any description are KEGG's general ones. This genome's genes are matched to them by orthology.
Only part of this genome's gene assignments is listed here.
Class: Genetic Information Processing > Transcription

Genes:
rpoA (VA613_02460): DNA-directed RNA polymerase subunit alpha [K03040; EC 2.7.7.6]
rpoB (VA613_02295): DNA-directed RNA polymerase subunit beta [K03043; EC 2.7.7.6]
rpoC (VA613_02300): DNA-directed RNA polymerase subunit beta' [K03046; EC 2.7.7.6]
rpoZ (VA613_02720): DNA-directed RNA polymerase subunit omega [K03060; EC 2.7.7.6]
